Organism: Cercopithifilaria johnstoni. Proteins placed by automatic annotation (unreviewed entries).

Sub-pathway: L-homocysteine from S-adenosyl-L-homocysteine
Step 1 of 1: adenosylhomocysteinase (EC 3.13.2.1). Genes: CJOHNSTONI_LOCUS239 (A0A8J2LYB5)
  S-adenosyl-L-homocysteine + H2O = L-homocysteine + adenosine [RHEA:21708]

Pathway: L-homocysteine biosynthesis (amino-acid biosynthesis) in Cercopithifilaria johnstoni.
